A KEGG organism pathway
Organism: Rhynchophorus ferrugineus (red palm weevil) (Eukaryotes > Animals > Insects > Coleoptera)
Genes are placed on KEGG's reference pathway by orthology. The organism may not use every step.

## Genes
* Egfr (143198519): epidermal growth factor receptor [K04361; EC 2.7.10.1]
* 143191964: CD63 antigen-like [K06497]
* 143190561: CD81 antigen [K06508]
* 143193030: uncharacterized protein LOC143193030 [K06528]
* TSG101 (143198485): (RefSeq) tumor susceptibility gene 101 [K12183]
* 143198488: tumor susceptibility gene 101 protein-like [K12183]
* 143198489: uncharacterized protein LOC143198489 [K12183]
* shrb (143196482): (RefSeq) charged multivesicular body protein shrub [K12194]
* 143200955: uncharacterized protein LOC143200955 [K12196]
* Vps4 (143204034): (RefSeq) vacuolar protein sorting 4 [K12196]
* Chmp1 (143194260): (RefSeq) charged multivesicular body protein 1 [K12197]
* ALiX (143206662): (RefSeq) programmed cell death 6-interacting protein-like protein AliX [K12200]
* 143193122: scavenger receptor class B member 1-like [K13885]
* emp (143193342): (RefSeq) epithelial membrane protein isoform X1 [K13885]
* 143193345: scavenger receptor class B member 1-like [K13885]
* 143193979: scavenger receptor class B member 1-like isoform X1 [K13885]
* dsb (143194133): (RefSeq) scavenger receptor class B member debris buster [K13885]
* 143194445: protein croquemort-like isoform X1 [K13885]
* 143196031: scavenger receptor class B member 1-like isoform X1 [K13885]
* 143200167: protein croquemort-like isoform X1 [K13885]
* 143205269: sensory neuron membrane protein 1-like [K13885]
* 143190195: charged multivesicular body protein 7 [K15053]
* Ist1 (143202333): vacuolar protein sorting-associated protein IST1 [K19476]

The pathway described above: Virion - Hepatitis viruses - Rhynchophorus ferrugineus (red palm weevil)
KEGG pathway rfg03272
Class: Genetic Information Processing > Information processing in viruses
